One subsystem of Xam_BiGG_full_media (davidoctaviobotero/Xpm_metabolic_model), a genome-scale metabolic model of Xanthomonas phaseoli pv. manihotis str. CIO151: 5 reactions and 4 genes.
The model file names no subsystems; reactions are grouped by the subsystem or pathway that their identifiers have in BiGG, VMH, KEGG or MetaCyc, so a group may be only a fragment of its pathway.

- Crotonoyl-CoA + NADH + H+ => Butanoyl-CoA + NAD+ in the cytosol. Acyl-CoA dehydrogenase (butanoyl-CoA) (EC 1.3.1.44, 1.3.1.9, 1.3.99.2), encoded by 1185660.4.peg.2776 or 1185660.4.peg.1419.
- H+ + NADH + Trans-Hex-2-enoyl-CoA => NAD+ + Hexanoyl-CoA (n-C6:0CoA) in the cytosol. Acyl-CoA dehydrogenase (hexanoyl-CoA) (EC 1.3.1.44), encoded by 1185660.4.peg.2776.
- Trans-Oct-2-enoyl-CoA + NADH + H+ => Octanoyl-CoA (n-C8:0CoA) + NAD+ in the cytosol. Acyl-CoA dehydrogenase (octanoyl-CoA) (EC 1.3.99.3), encoded by 1185660.4.peg.2776.
- H+ + NADH + Trans-Tetradec-2-enoyl-CoA => NAD+ + Tetradecanoyl-CoA (n-C14:0CoA) in the cytosol. Acyl-CoA dehydrogenase (tetradecanoyl-CoA) (EC 1.3.99.3), encoded by 1185660.4.peg.2776.
- ATP C10H12N5O13P3 + CoA + Tetradecanoate (n-C14:0) => Diphosphate + AMP C10H12N5O7P + Tetradecanoyl-CoA (n-C14:0CoA) in the cytosol. Fatty acid  CoA ligase  tetradecanoate, encoded by 1185660.4.peg.1922 or 1185660.4.peg.3392.

Genes: 1185660.4.peg.2776, 1185660.4.peg.1419, 1185660.4.peg.1922, 1185660.4.peg.3392

Subsystem: Fatty Acid Degradation